MapMan bin: Cell wall organisation > hemicellulose > xyloglucan > modification and degradation > alpha-L-fucosidase (FXG)
Species: Quercus lobata
Database: MapMan bin assignment (PLAZA 5.0)
Identifier: 21.2.1.2.7
Parent bin: Cell wall organisation > hemicellulose > xyloglucan > modification and degradation

Genes assigned to this bin (4):
- QL09p034601
- QL09p034643
- QL07p016426
- QL03p057564
